Organism: Entomobacter blattae. Proteins placed by automatic annotation (unreviewed entries).

Sub-pathway: L-serine from 3-phospho-D-glycerate
Step 1 of 3: phosphoglycerate dehydrogenase (EC 1.1.1.95); 2-oxoglutarate reductase (EC 1.1.1.399). Genes: serA (JGUZn3_15220, A0A7H1NSI5)
  (2R)-3-phosphoglycerate + NAD(+) = 3-phosphooxypyruvate + NADH + H(+) [RHEA:12641]
  (R)-2-hydroxyglutarate + NAD(+) = 2-oxoglutarate + NADH + H(+) [RHEA:49612]
Step 2 of 3: phosphoserine transaminase (EC 2.6.1.52). Genes: serC (JGUZn3_17860, A0A7H1NT92)
  O-phospho-L-serine + 2-oxoglutarate = 3-phosphooxypyruvate + L-glutamate [RHEA:14329]
Step 3 of 3: phosphoserine phosphatase (EC 3.1.3.3). Genes: JGUZn3_11300 (A0A7H1NRE7)
  O-phospho-L-serine + H2O = L-serine + phosphate [RHEA:21208]
  O-phospho-D-serine + H2O = D-serine + phosphate [RHEA:24873]

Pathway: L-serine biosynthesis (amino-acid biosynthesis) in Entomobacter blattae.
